# Treponema pallidum MD09B

Carbohydrate-active enzymes of this genome, by CAZy family (locus or protein name [GenBank protein]).
Taxonomy ID: 160
Lineage: cellular organisms; Bacteria; Pseudomonadati; Spirochaetota; Spirochaetia; Treponematales; Treponemataceae; Treponema
Glycoside Hydrolases (GH) in 5 proteins; GlycosylTransferases (GT) in 5 proteins; Carbohydrate-Binding Modules (CBM) in 7 proteins

GH23
  KEA10_00210 [QUK94432.1]
GH23+CBM50+CBM50
  KEA10_03110 [QUK94040.1]
GH57
  KEA10_00760 [QUK94529.1]
  KEA10_01775 [QUK94699.1]
GH63
  KEA10_04615 [QUK94302.1]
GT26
  KEA10_01410 [QUK94637.1]
GT28
  KEA10_02600 (MurG) [QUK94841.1]
GT51
  KEA10_03535 [QUK94110.1]
GT119
  KEA10_02480 (RodA) [QUK94823.1]
  KEA10_01920 (FtsW) [QUK94724.1]
CBM50
  KEA10_00205 [QUK94431.1]
  KEA10_00800 [QUK94537.1]
  KEA10_03540 [QUK94898.1]
  KEA10_01315 [QUK94622.1]
CBM50+CBM50
  KEA10_04295 [QUK94248.1]
  KEA10_02195 [QUK94774.1]